Organism: Lactobacillus hominis DSM 23910 = CRBIP 24.179. Proteins placed by automatic annotation (unreviewed entries).

Member: acyl phosphate:glycerol-3-phosphate acyltransferase (EC 2.3.1.275). Genes: plsY (BN55_08000, I7IW80), plsY (BN55_07260, I7L9G2)
  an acyl phosphate + sn-glycerol 3-phosphate = a 1-acyl-sn-glycero-3-phosphate + phosphate [RHEA:34075]
Member: phosphate acyltransferase (EC 2.3.1.274). Genes: plsX (BN55_01150, I7IVS3)
  a fatty acyl-[ACP] + phosphate = an acyl phosphate + holo-[ACP] [RHEA:42292]

Pathway: phospholipid metabolism (lipid metabolism) in Lactobacillus hominis DSM 23910 = CRBIP 24.179.
